MapMan bin: Lipid metabolism > glycerolipid biosynthesis > phosphatidylcholine > CTP:phosphorylcholine cytidylyltransferase
Species: Aquilegia oxysepala
Database: MapMan bin assignment (PLAZA 5.0)
Identifier: 5.2.5.3
Parent bin: Lipid metabolism > glycerolipid biosynthesis > phosphatidylcholine

Genes assigned to this bin (2):
- Aqoxy1G01407
- Aqoxy3G02936
